One subsystem of SRR22360834_bin.10 (ParkinsonLab/Chicken_microbiome), a genome-scale metabolic model of Candidatus Heritagella intestinalis: 11 reactions and 2 genes.

reaction | equation | compartment | EC | gene rule | PMID
Adenosine:phosphate alpha-D-ribosyltransferase | Phosphate + Adenosine <=> Ribose 1-phosphate + Adenine | cytosol | 2.4.2.1 | k141_70396_447_1148 | -
Deoxyadenosine:orthophosphate ribosyltransferase | Phosphate + Deoxyadenosine <=> Adenine + deoxyribose-1-phosphate | cytosol | 2.4.2.1 | k141_70396_447_1148 | -
Deoxyguanosine:orthophosphate ribosyltransferase | Phosphate + Deoxyguanosine <=> Guanine + deoxyribose-1-phosphate | cytosol | 2.4.2.2, 2.4.2.4 | k141_70396_1607_2800 or k141_70396_447_1148 | -
guanosine:phosphate alpha-D-ribosyltransferase | Phosphate + Guanosine <=> Ribose 1-phosphate + Guanine | cytosol | 2.4.2.1 | k141_70396_447_1148 | -
inosine:phosphate alpha-D-ribosyltransferase | Phosphate + Inosine <=> Ribose 1-phosphate + HYXN | cytosol | 2.4.2.1 | k141_70396_447_1148 | -
Deoxyinosine:orthophosphate ribosyltransferase | Phosphate + Deoxyinosine <=> deoxyribose-1-phosphate + HYXN | cytosol | 2.4.2.2, 2.4.2.4 | k141_70396_1607_2800 or k141_70396_447_1148 | -
deoxyuridine:orthophosphate 2-deoxy-D-ribosyltransferase | Phosphate + Deoxyuridine <=> deoxyribose-1-phosphate + Uracil | cytosol | 2.4.2.2, 2.4.2.4 | k141_70396_1607_2800 or k141_70396_447_1148 | -
purine-nucleoside:phosphate ribosyltransferase | Phosphate + Nebularine <=> Ribose 1-phosphate + Purine | cytosol | 2.4.2.1 | k141_70396_447_1148 | -
N-Ribosylnicotinamide:orthophosphate ribosyltransferase | Phosphate + N-Ribosylnicotinamide => H+ + Ribose 1-phosphate + Nicotinamide | cytosol | 2.4.2.1 | k141_70396_447_1148 | -
Nicotinate D-ribonucleoside:orthophosphate ribosyltransferase | Phosphate + Nicotinate D-ribonucleoside => H+ + Ribose 1-phosphate + Niacin | cytosol | 2.4.2.1 | k141_70396_447_1148 | -
Xanthosine:orthophosphate ribosyltransferase | Phosphate + Xanthosine => Ribose 1-phosphate + XAN | cytosol | 2.4.2.1 | k141_70396_447_1148 | -

Subsystem: purine deoxyribonucleosides degradation I